Other glycan degradation - Bacillus sonorensis
KEGG pathway bson00511
Organism: Bacillus sonorensis (Prokaryotes > Bacteria > Bacilli > Bacillus)
Genes are placed on KEGG's reference pathway by orthology. The organism may not use every step.
Class: Metabolism > Glycan biosynthesis and metabolism

[Genes]
- lacZ (S101395_03469): Beta-galactosidase [K01190; EC 3.2.1.23]
- S101395_00578: Mannosyl-glycoprotein endo-beta-N-acetylglucosaminidase [K23989; EC 3.2.1.96]
- S101395_00586: Mannosyl-glycoprotein endo-beta-N-acetylglucosaminidase [K23989; EC 3.2.1.96]
